Arabinogalactan biosynthesis - Mycobacterium - Mycobacterium leprae TN
KEGG pathway mle00572
Organism: Mycobacterium leprae TN (Prokaryotes > Bacteria > Actinomycetota > Mycobacterium)
Projected from a reference pathway through KEGG orthologs, so not all of it need apply to this organism.
Only part of this genome's gene assignments is listed here.
Class: Metabolism > Glycan biosynthesis and metabolism

[Galactofuranan biosynthesis, decaprenyl phosphate + UDP-GlcNAc (+ dTDP-Rha/UDP-Galf) => GL-5 (module M00888, complete in this genome)]
1. Decaprenol phosphate + UDP-N-acetyl-D-glucosamine => GlcNAc-pyrophosphoryldecaprenol. UDP-N-acetyl-D-glucosamine + Decaprenol phosphate <=> UMP + GlcNAc-pyrophosphoryldecaprenol (R12075, EC 2.7.8.35). Catalysed by UDP-GlcNAc:undecaprenyl-phosphate/decaprenyl-phosphate GlcNAc-1-phosphate transferase: ML1137.
2. GlcNAc-pyrophosphoryldecaprenol + dTDP-L-rhamnose => Rhamnosyl-N-acetyl-glucosaminyl-decaprenyl diphosphate. dTDP-L-rhamnose + GlcNAc-pyrophosphoryldecaprenol <=> dTDP + Rhamnosyl-N-acetyl-glucosaminyl-decaprenyl diphosphate (R12077, EC 2.4.1.289). Catalysed by N-acetylglucosaminyl-diphospho-decaprenol L-rhamnosyltransferase: wbbL (ML0752).
3. Rhamnosyl-N-acetyl-glucosaminyl-decaprenyl diphosphate + UDP-alpha-D-galactofuranose => Glycolipid 3. UDP-alpha-D-galactofuranose + Rhamnosyl-N-acetyl-glucosaminyl-decaprenyl diphosphate <=> UDP + Glycolipid 3 (R12078, EC 2.4.1.287). Catalysed by rhamnopyranosyl-N-acetylglucosaminyl-diphospho-decaprenol beta-1,3/1,4-galactofuranosyltransferase: rfbE (ML0113).
4. Glycolipid 3 => Glycolipid 4. UDP-alpha-D-galactofuranose + Glycolipid 3 <=> UDP + Glycolipid 4 (R12079, EC 2.4.1.287). Catalysed by rhamnopyranosyl-N-acetylglucosaminyl-diphospho-decaprenol beta-1,3/1,4-galactofuranosyltransferase: rfbE.
5. Glycolipid 4 => Glycolipid 5. UDP-alpha-D-galactofuranose + Glycolipid 4 <=> UDP + Glycolipid 5 (R12080, EC 2.4.1.288). Catalysed by galactofuranosylgalactofuranosylrhamnosyl-N-acetylglucosaminyl-diphospho-decaprenol beta-1,5/1,6-galactofuranosyltransferase: ML0093.

[Further reactions]
* AGP + Trehalose monomycolate => mAGP. Trehalose monomycolate + AGP <=> alpha,alpha-Trehalose + mAGP (R13278, EC 2.3.1.-). Catalysed by diacylglycerol O-acyltransferase / trehalose O-mycolyltransferase / mycolyltransferase Ag85: fbpA (ML0097), fbpB (ML2028), fbpC2 (ML2655).

[Other genes on the map]
* embA (ML0105): arabinosyltransferase A [K11385; EC 2.4.2.-]
* embB (ML0104): arabinosyltransferase B [K11386; EC 2.4.2.-]
* ML0107: putative membrane protein [K13686; EC 2.4.2.46]
* ML0096: arabinofuranosyltransferase [K13687; EC 2.4.2.-]
* ML1338: possible conserved integral membrane protein [K16647; EC 2.4.2.47]
* ML2570: arabinofuranan 3-O-arabinosyltransferase [K16648; EC 2.4.2.-]
* ML0116: D-galactosaminyltransferase [K22902]
* ML0750: cell wall biosynthesis protein [K27775]

[Modules complete in this genome]
* Galactofuranan biosynthesis, decaprenyl phosphate + UDP-GlcNAc (+ dTDP-Rha/UDP-Galf) => GL-5 (M00888)
